Protein export - Cutibacterium granulosum
KEGG pathway cgrn03060
Organism: Cutibacterium granulosum (Prokaryotes > Bacteria > Actinomycetota > Cutibacterium)
Genes are placed on KEGG's reference pathway by orthology. The organism may not use every step.
Class: Genetic Information Processing > Folding, sorting and degradation

The protein export is the active transport of proteins from the cytoplasm to the exterior of the cell, or to the periplasmic compartment in Gram-negative bacteria. The sec dependent pathway is the general protein export system that transports newly synthesized proteins into or across the cell membrane. The translocation channel is formed from a conserved trimeric membrane protein complex, called the Sec61/SecY complex. The twin-arginine translocation (Tat) pathway is another protein transport system that transports folded proteins in bacteria, archaea, and chloroplasts. Many Tat systems comprise three functionally different membrane proteins, TatA, TatB, and TatC, but TatA and TatE seem to have overlapping functions, with TatA having by far the more important role.

Genes
secY (4412665_00018): preprotein translocase subunit SecY [K03076]
4412665_01741: preprotein translocase subunit SecG [K03075]
secDF_2 (4412665_01346): preprotein translocase subunit SecD [K03072]
secDF_1 (4412665_01345): preprotein translocase subunit SecF [K03074]
4412665_01347: preprotein translocase subunit YajC [K03210]
yidC (4412665_00418): Oxa1Ec [K03217]
secA (4412665_01462): preprotein translocase subunit SecA [K03070; EC 7.4.2.8]
ffh (4412665_01558): p48 [K03106; EC 3.6.5.4]
ftsY (4412665_01560): Cell division protein FtsY homolog [K03110]
arsA_2 (4412665_00557): Arsenical pump-driving ATPase [K01551; EC 7.3.2.7, 7.3.-.-]
arsA_1 (4412665_00495): Arsenical pump-driving ATPase [K01551; EC 7.3.2.7, 7.3.-.-]
tatAd (4412665_01500): Sec-independent protein translocase protein TatAd [K03116]
4412665_00943: sec-independent translocase [K03117]
tatC2 (4412665_01499): Sec-independent protein translocase protein TatCy [K03118]
sipP (4412665_01550): Signal peptidase I P [K03100; EC 3.4.21.89]
4412665_01768: lipoprotein signal peptidase [K03101; EC 3.4.23.36]
